One subsystem of EMBL GEMs Wigglesworthia glossinidia endosymbiont of Glossina brevipalpis, a genome-scale metabolic model of Wigglesworthia glossinidia endosymbiont of Glossina brevipalpis: 9 reactions and 3 genes.
The model file names no subsystems; reactions are grouped by the subsystem or pathway that their identifiers have in BiGG, VMH, KEGG or MetaCyc, so a group may be only a fragment of its pathway.

reaction | equation | compartment | EC | gene rule | PMID
Alkaline phosphatase  Dihydroneopterin | 2-Amino-4-hydroxy-6-(erythro-1,2,3-trihydroxypropyl)dihydropteridine triphosphate + 3 H2O => Dihydroneopterin + 2 H+ + 3 Phosphate | cytosol | 3.1.3.1 | - | -
Dihydrofolate reductase | 7,8-Dihydrofolate + NADP+ <=> NADPH + Folate | cytosol | - | - | -
Glycolaldehyde dehydrogenase | Glycolaldehyde + H2O + NAD+ => Glycolate + 2 H+ + NADH | cytosol | 1.2.1.21 | - | -
Aminomethyltransferase | 5-Formyltetrahydrofolate + H+ => H2O + 5,10-Methenyltetrahydrofolate | cytosol | 2.1.2.10 | - | -
Methenyltetrahydrofolate cyclohydrolase | H2O + 5,10-Methenyltetrahydrofolate <=> 10-Formyltetrahydrofolate + H+ | cytosol | 3.5.4.9 | WP_011070046.1 | -
Formyltetrahydrofolate deformylase | 10-Formyltetrahydrofolate + H2O => Formate + H+ + 5,6,7,8-Tetrahydrofolate | cytosol | 3.5.1.10 | WP_011070174.1 | -
Glycine Cleavage System | Glycine + NAD+ + 5,6,7,8-Tetrahydrofolate => CO2 + 5,10-Methylenetetrahydrofolate + NADH + Ammonium | cytosol | 2.1.2.10 | - | -
Methylenetetrahydrofolate dehydrogenase (NADP) | 5,10-Methylenetetrahydrofolate + NADP+ <=> 5,10-Methenyltetrahydrofolate + NADPH | cytosol | 1.5.1.5 | WP_011070046.1 | -
Tetrahydrofolate aminomethyltransferase | H2O + 5,10-Methenyltetrahydrofolate => 5-Formyltetrahydrofolate + H+ | cytosol | 2.1.2.10 | WP_011070305.1 | -

Subsystem: Folate Metabolism